Regulon: BnaC03g61610D targets
Species: Brassica napus
Database: PlantRegMap
Method: promoter motif matches that lie in conserved elements or pass the FunTFBS conservation filter

Targets with a functional binding site (FunTFBS) (417):
BnaA01g02620D, BnaA01g02640D, BnaA01g06270D, BnaA01g11190D, BnaA01g11350D, BnaA01g13540D, BnaA01g14320D, BnaA01g14930D, BNAA01G19400D, BnaA01g19750D, BnaA01g20350D, BnaA01g23090D, BnaA01g23970D, BnaA01g27170D, BnaA01g27970D, BnaA01g32200D, BnaA01g34710D, BnaA01g36620D, BnaA02g02310D, BnaA02g07900D, BnaA02g08400D, BnaA02g10970D, BnaA02g13350D, BnaA02g17000D, BnaA02g17110D,
BnaA02g22400D, BnaA02g23180D, BNAA02G23910D, BnaA02g24960D, BnaA02g28730D, BnaA02g29830D, BnaA02g34120D, BnaA03g00450D, BnaA03g00760D, BnaA03g01520D, BnaA03g06200D, BnaA03g07480D, BnaA03g09920D, BnaA03g17270D, BnaA03g17450D, BnaA03g18060D, BnaA03g18710D, BnaA03g18930D, BnaA03g21530D, BnaA03g28120D, BnaA03g31510D, BnaA03g31680D, BnaA03g33970D, BnaA03g34490D, BNAA03G34590D,
BnaA03g36630D, BnaA03g37080D, BnaA03g42630D, BnaA03g46510D, BnaA03g47520D, BnaA03g47530D, BNAA03G52780D, BnaA03g56730D, BnaA04g04820D, BnaA04g05540D, BnaA04g20290D, BnaA04g23490D, BnaA04g26370D, BnaA04g26380D, BnaA04g26750D, BnaA04g28480D, BnaA05g01080D, BnaA05g01090D, BnaA05g05170D, BnaA05g05840D, BnaA05g06760D, BnaA05g06990D, BnaA05g11560D, BnaA05g11890D, BnaA05g12930D,
BnaA05g17250D, BnaA05g20220D, BnaA05g23070D, BnaA05g23520D, BnaA05g25700D, BnaA05g26740D, BnaA05g28470D, BnaA05g30640D, BnaA06g04670D, BnaA06g05290D, BnaA06g09770D, BnaA06g11530D, BnaA06g11540D, BnaA06g12890D, BnaA06g13890D, BnaA06g15260D, BnaA06g22900D, BnaA06g23380D, BnaA06g24540D, BnaA06g28440D, BnaA06g28660D, BnaA06g30530D, BnaA06g31060D, BnaA06g32290D, BnaA06g36500D,
BnaA06g36620D, BnaA06g37230D, BnaA07g15460D, BnaA07g16530D, BnaA07g19180D, BnaA07g20510D, BnaA07g23740D, BnaA07g26840D, BnaA07g27640D, BnaA07g28820D, BnaA07g31420D, BnaA07g31430D, BnaA07g31570D, BnaA07g31770D, BnaA07g33430D, BNAA07G36570D, BnaA07g38420D, BnaA07g38430D, BnaA08g00660D, BnaA08g00670D, BnaA08g07000D, BnaA08g15690D, BnaA08g18800D, BnaA08g18940D, BnaA08g22160D,
BnaA08g23240D, BnaA08g23250D, BnaA08g24210D, BnaA08g24220D, BnaA08g27540D, BnaA08g27600D, BnaA08g31310D, BnaA09g03940D, BnaA09g06540D, BnaA09g10750D, BnaA09g15290D, BnaA09g15410D, BnaA09g16190D, BnaA09g19860D, BnaA09g19870D, BnaA09g20620D, BnaA09g21590D, BnaA09g21830D, BnaA09g21890D, BnaA09g27740D, BnaA09g35380D, BnaA09g36810D, BnaA09g39160D, BnaA09g39960D, BnaA09g39970D,
BnaA09g44290D, BnaA09g44370D, BnaA09g45580D, BnaA09g48480D, BnaA09g54020D, BnaA10g04270D, BnaA10g07540D, BnaA10g07550D, BnaA10g08770D, BnaA10g09940D, BnaA10g10430D, BnaA10g11850D, BnaA10g11860D, BnaA10g12450D, BnaA10g12540D, BnaA10g17770D, BnaA10g20050D, BnaA10g20730D, BnaA10g21200D, BnaA10g22450D, BNAA10G23470D, BnaA10g24550D, BnaA10g25140D, BnaA10g26610D, BnaA10g28190D,
BnaA10g29280D, BnaAnng00480D, BnaAnng00550D, BnaAnng09030D, BnaAnng09200D, BnaAnng10750D, BnaAnng13840D, BnaAnng15200D, BnaAnng15210D, BnaAnng22560D, BnaAnng26610D, BnaAnng27100D, BnaAnng28280D, BnaAnng37980D, BnaAnng38870D, BnaAnng39160D, BnaC01g00680D, BnaC01g09810D, BnaC01g12810D, BnaC01g14310D, BnaC01g15760D, BnaC01g16050D, BnaC01g16800D, BnaC01g16810D, BnaC01g17600D,
BnaC01g23360D, BnaC01g23800D, BnaC01g28830D, BNAC01G41370D, BnaC02g00060D, BnaC02g01400D, BnaC02g01670D, BNAC02G02150D, BnaC02g02150D, BnaC02g05760D, BnaC02g05770D, BnaC02g06560D, BnaC02g10970D, BnaC02g10990D, BnaC02g17510D, BnaC02g18910D, BnaC02g25420D, BnaC02g28430D, BnaC02g30630D, BnaC02g31570D, BnaC02g33100D, BnaC02g37650D, BnaC02g38170D, BnaC02g38440D, BnaC02g40920D,
BnaC02g48140D, BnaC02g48820D, BnaC03g00340D, BnaC03g00660D, BnaC03g00670D, BnaC03g01060D, BnaC03g07970D, BnaC03g12120D, BnaC03g13110D, BnaC03g17400D, BnaC03g20750D, BnaC03g21580D, BnaC03g22220D, BnaC03g22490D, BnaC03g23780D, BnaC03g29340D, BnaC03g33150D, BnaC03g35290D, BnaC03g37020D, BnaC03g37030D, BnaC03g39380D, BnaC03g39950D, BNAC03G39960D, BnaC03g41490D, BnaC03g42780D,
BnaC03g43330D, BnaC03g46430D, BnaC03g49920D, BnaC03g50780D, BnaC03g57840D, BnaC03g58890D, BnaC03g61380D, BnaC03g66050D, BnaC03g70170D, BnaC03g70180D, BnaC03g72100D, BnaC04g00630D, BnaC04g00640D, BnaC04g04570D, BnaC04g07630D, BnaC04g10590D, BnaC04g13890D, BnaC04g27370D, BnaC04g28280D, BnaC04g36900D, BnaC04g36910D, BnaC04g42500D, BnaC04g46560D, BnaC04g51170D, BnaC04g51630D,
BnaC04g51810D, BnaC04g54960D, BnaC05g01370D, BnaC05g04500D, BnaC05g05890D, BnaC05g06130D, BnaC05g06140D, BnaC05g06780D, BnaC05g11100D, BnaC05g11340D, BNAC05G13390D, BnaC05g13400D, BnaC05g14250D, BnaC05g14870D, BnaC05g15310D, BnaC05g16810D, BnaC05g17420D, BnaC05g21520D, BnaC05g24200D, BnaC05g32990D, BnaC05g35960D, BnaC05g36510D, BnaC05g37220D, BnaC05g37580D, BNAC05G38220D,
BnaC05g38370D, BnaC05g39600D, BNAC05G40760D, BnaC05g42780D, BnaC05g45100D, BnaC05g47310D, BnaC05g47320D, BnaC06g10640D, BnaC06g10650D, BnaC06g15470D, BnaC06g18340D, BnaC06g20160D, BnaC06g20190D, BnaC06g24550D, BnaC06g31870D, BnaC06g35390D, BnaC06g35860D, BnaC06g36210D, BnaC06g36350D, BnaC06g36360D, BnaC06g39450D, BnaC06g41870D, BnaC06g42630D, BnaC07g11650D, BnaC07g11660D,
BnaC07g11760D, BnaC07g17250D, BnaC07g17390D, BnaC07g19760D, BnaC07g24110D, BnaC07g26260D, BnaC07g27040D, BnaC07g28360D, BnaC07g33730D, BnaC07g36410D, BnaC07g38610D, BnaC07g38780D, BnaC07g38790D, BnaC07g39770D, BnaC07g39780D, BnaC07g41450D, BnaC08g00330D, BnaC08g07850D, BnaC08g13570D, BnaC08g18660D, BnaC08g25810D, BnaC08g26740D, BnaC08g28500D, BnaC08g32320D, BnaC08g32330D,
BnaC08g35840D, BnaC08g36830D, BnaC08g36960D, BNAC08G40060D, BnaC08g40070D, BnaC08g46210D, BnaC08g48350D, BnaC08g48360D, BnaC08g50010D, BnaC09g01310D, BnaC09g07180D, BnaC09g10780D, BnaC09g10790D, BnaC09g16980D, BnaC09g21860D, BnaC09g21870D, BnaC09g23850D, BnaC09g24030D, BnaC09g24140D, BnaC09g24710D, BnaC09g28680D, BnaC09g32390D, BnaC09g33600D, BnaC09g34740D, BnaC09g38260D,
BnaC09g41130D, BnaC09g42760D, BnaC09g42770D, BnaC09g43840D, BnaC09g44740D, BnaC09g45380D, BnaC09g46770D, BnaC09g47020D, BnaC09g48160D, BnaC09g48180D, BnaC09g49440D, BNAC09G50070D, BnaCnng05210D, BnaCnng06700D, BnaCnng08710D, BnaCnng15810D, BnaCnng16620D, BnaCnng16690D, BnaCnng17720D, BnaCnng19320D, BnaCnng19670D, BnaCnng24950D, BnaCnng25290D, BnaCnng26450D, BnaCnng29160D,
BnaCnng30020D, BnaCnng31850D, BnaCnng31860D, BnaCnng34100D, BnaCnng34780D, BnaCnng36930D, BnaCnng41870D, BnaCnng43090D, BnaCnng44730D, BnaCnng44740D, BnaCnng49680D, BnaCnng57150D, BnaCnng63080D, BnaCnng63290D, BnaCnng63310D, BnaCnng65760D, BnaCnng70370D
